EMBL GEMs Flavobacterium indicum GPTSA100 9 DSM 17447: Alternate Carbon Metabolism
Organism: Flavobacterium indicum GPTSA100 9 DSM 17447
42 reactions and 26 genes.
The model file names no subsystems; reactions are grouped by the subsystem or pathway that their identifiers have in BiGG, VMH, KEGG or MetaCyc, so a group may be only a fragment of its pathway.

1. Arabinose-5-phosphate isomerase, EC 5.3.1.13
   D-Ribulose 5-phosphate <-> D-Arabinose 5-phosphate  (cytosol)
   Genes: WP_014387839.1

2. N-acetylmuramate 6-phosphate hydrolase, EC 4.2.1.126
   N-acetylmuramate 6-phosphate + H2O -> N-Acetyl-D-glucosamine 6-phosphate + D-Lactate  (cytosol)
   Genes: WP_014388876.1

3. N-acetylmannosamine 6-phosphate epimerase, EC 5.1.3.9
   N-Acetyl-D-mannosamine 6-phosphate <-> N-Acetyl-D-glucosamine 6-phosphate  (cytosol)

4. N-Acetylneuraminate lyase, EC 4.1.3.3
   N-Acetylneuraminate -> N-Acetyl-D-mannosamine + Pyruvate  (cytosol)

5. N-acetyl-D-mannosamine kinase, EC 2.7.1.60
   N-Acetyl-D-mannosamine + ATP -> N-Acetyl-D-mannosamine 6-phosphate + ADP + H+  (cytosol)

6. Alcohol dehydrogenase (methanol), EC 1.1.1.244
   Methanol + Nicotinamide adenine dinucleotide <-> Formaldehyde + H+ + Nicotinamide adenine dinucleotide - reduced  (cytosol)

7. Aldehyde dehydrogenase (propanal, NADP)
   H2O + Nicotinamide adenine dinucleotide phosphate + Propanal -> 2 H+ + Nicotinamide adenine dinucleotide phosphate - reduced + Propionate (n-C3:0)  (cytosol)
   Genes: WP_014388158.1

8. Acetate-CoA ligase (ADP-forming), EC 6.2.1.13
   ATP + Coenzyme A + Propionate (n-C3:0) -> ADP + Phosphate + Propanoyl-CoA  (cytosol)
   Genes: WP_014388464.1

9. Pyruvate synthase
   2-Oxobutanoate + Coenzyme A + Ferredoxin (oxidized form 4:2) <-> CO2 + H+ + Propanoyl-CoA + Ferredoxin (reduced form 4:2)  (cytosol)

10. 3-methyl-2-oxopentanoate dehydrogenase (ferredoxin)
   (S)-3-Methyl-2-oxopentanoate + Coenzyme A + Ferredoxin (oxidized form 4:2) <-> CO2 + H+ + 2-Methylbutanoyl-CoA + Ferredoxin (reduced form 4:2)  (cytosol)

11. Propanoyl-CoA: succinate CoA-transferase, EC 2.8.3.1
   Propanoyl-CoA + Succinate -> Propionate (n-C3:0) + Succinyl-CoA  (cytosol)

12. Methylmalonyl-CoA mutase
   Succinyl-CoA -> (S)-Methylmalonyl-CoA  (cytosol)
   Genes: WP_014389012.1

13. Methylmalonyl-CoA decarboxylase, EC 4.1.1.9
   H+ + (S)-Methylmalonyl-CoA -> CO2 + Propanoyl-CoA  (cytosol)

14. Methylmalonyl-CoA epimerase, EC 5.1.99.1
   (R)-Methylmalonyl-CoA <-> (S)-Methylmalonyl-CoA  (cytosol)
   Genes: WP_014389590.1

15. Methylmalonyl-CoA mutase, EC 5.4.99.2
   Succinyl-CoA -> (R)-Methylmalonyl-CoA  (cytosol)
   Genes: WP_014389012.1 or WP_014389172.1

16. L-fucose isomerase, EC 5.3.1.3
   D Arabinose <-> D-Ribulose  (cytosol)
   Genes: WP_051149700.1

17. D(-)-tartrate dehydratase, EC 4.2.1.81
   D-tartrate -> H2O + Oxaloacetate  (cytosol)
   Genes: WP_014389153.1 or WP_014389745.1

18. Glycerol-3-phosphate dehydrogenase (NADP), EC 1.1.1.94
   Glycerol 3-phosphate + Nicotinamide adenine dinucleotide phosphate <-> Dihydroxyacetone phosphate + H+ + Nicotinamide adenine dinucleotide phosphate - reduced  (cytosol)
   Genes: WP_014388947.1

19. Glycerol-3-phosphatase, EC 3.1.3.21
   Glycerol 3-phosphate + H2O -> Glycerol + Phosphate  (cytosol)
   Genes: WP_014388013.1

20. Hydroxypyruvate isomerase, EC 5.3.1.22
   Hydroxypyruvate <-> 2-Hydroxy-3-oxopropanoate  (cytosol)

21. Tartronate semialdehyde reductase, EC 1.1.1.60
   2-Hydroxy-3-oxopropanoate + H+ + Nicotinamide adenine dinucleotide - reduced <-> (R)-Glycerate + Nicotinamide adenine dinucleotide  (cytosol)

22. Hydroxypyruvate reductase (NADH), EC 1.1.1.81
   H+ + Hydroxypyruvate + Nicotinamide adenine dinucleotide - reduced -> (R)-Glycerate + Nicotinamide adenine dinucleotide  (cytosol)
   Genes: WP_014389561.1

23. Lactaldehyde dehydrogenase, EC 1.2.1.22
   H2O + L-Lactaldehyde + Nicotinamide adenine dinucleotide -> 2 H+ + L-Lactate + Nicotinamide adenine dinucleotide - reduced  (cytosol)
   Genes: WP_014388158.1

24. Lacaldehyde reductase (S-propane-1,2-diol forming), EC 1.1.1.77
   H+ + L-Lactaldehyde + Nicotinamide adenine dinucleotide - reduced <-> (S)-Propane-1,2-diol + Nicotinamide adenine dinucleotide  (cytosol)

25. Maltooligosyltrehalose synthase (maltotetraose)
   Maltotetraose -> Maltosyltrehalose  (cytosol)

26. Maltooligosyltrehalose trehalohydrolase (maltosyltrehalose)
   H2O + Maltosyltrehalose -> Maltose + Trehalose  (cytosol)
   Genes: WP_014387350.1

27. Maltose trehalose isomerase, EC 5.4.99.16
   Trehalose <-> Maltose  (cytosol)

28. Phosphoglucomutase, EC 5.4.2.5
   D-Glucose 1-phosphate <-> D-Glucose 6-phosphate  (cytosol)
   Genes: WP_014388547.1 or WP_014389354.1

29. Phosphomannomutase, EC 5.4.2.8
   D-Mannose 1-phosphate <-> D-Mannose 6-phosphate  (cytosol)
   Genes: WP_014388569.1 or WP_014388907.1

30. Mannose-6-phosphate isomerase, EC 5.3.1.8
   D-Mannose 6-phosphate <-> D-Fructose 6-phosphate  (cytosol)
   Genes: WP_014387771.1 or WP_014389152.1

31. D-fructose 6-phosphate phosphatase
   D-Fructose 6-phosphate + H2O -> D-Fructose + Phosphate  (cytosol)
   Genes: WP_014388013.1

32. Hexokinase (D-fructose:ATP), EC 2.7.1.4
   ATP + D-Fructose -> ADP + D-Fructose 6-phosphate + H+  (cytosol)

33. Mannose 6-phosphate phosphatase
   H2O + D-Mannose 6-phosphate -> D-Mannose + Phosphate  (cytosol)
   Genes: WP_014388013.1

34. Hexokinase (D-mannose:ATP), EC 2.7.1.7
   ATP + D-Mannose -> ADP + H+ + D-Mannose 6-phosphate  (cytosol)

35. Phosphopentomutase 2 (deoxyribose), EC 5.4.2.7
   2-Deoxy-D-ribose 1-phosphate <-> 2-Deoxy-D-ribose 5-phosphate  (cytosol)

36. Deoxyribose-phosphate aldolase, EC 4.1.2.4
   2-Deoxy-D-ribose 5-phosphate -> Acetaldehyde + Glyceraldehyde 3-phosphate  (cytosol)
   Genes: WP_014387495.1

37. Aldehyde dehydrogenase (acetaldehyde, NAD), EC 1.2.1.5
   Acetaldehyde + H2O + Nicotinamide adenine dinucleotide -> Acetate + 2 H+ + Nicotinamide adenine dinucleotide - reduced  (cytosol)
   Genes: WP_014388158.1 or WP_014389614.1

38. Aldehyde dehydrogenase (acetaldehyde, NADP), EC 1.2.1.5
   Acetaldehyde + H2O + Nicotinamide adenine dinucleotide phosphate -> Acetate + 2 H+ + Nicotinamide adenine dinucleotide phosphate - reduced  (cytosol)
   Genes: WP_014388158.1

39. Trehalose-6-phosphate hydrolase, EC 3.2.1.93
   H2O + Alpha,alpha'-Trehalose 6-phosphate -> D-Glucose 6-phosphate + D-Glucose  (cytosol)
   Genes: WP_014387361.1

40. UDPglucose 4-epimerase, EC 5.1.3.2
   UDPglucose <-> UDPgalactose  (cytosol)
   Genes: WP_014389427.1 or WP_014389649.1 or WP_084642305.1

41. Ribose 5-phosphate phosphatase
   H2O + Alpha-D-Ribose 5-phosphate -> Phosphate + D-Ribose  (cytosol)
   Genes: WP_014388013.1

42. Ribokinase, EC 2.7.1.15
   ATP + D-Ribose -> ADP + H+ + Alpha-D-Ribose 5-phosphate  (cytosol)

Genes: WP_014387839.1, WP_014388464.1, WP_014388876.1, WP_014388158.1, WP_014389614.1, WP_051149700.1, WP_014387495.1, WP_014389153.1, WP_014389745.1, WP_014388013.1, WP_014388947.1, WP_014389561.1, WP_014387771.1, WP_014389152.1, WP_014389590.1, WP_014389012.1, WP_014389172.1, WP_014387350.1, WP_014388547.1, WP_014389354.1, WP_014388569.1, WP_014388907.1, WP_014387361.1, WP_014389427.1, WP_014389649.1, WP_084642305.1